5-phospho-alpha-D-ribose 1-diphosphate biosynthesis in Methanocaldococcus villosus KIN24-T80

Class: Metabolic intermediate biosynthesis. Proteins placed by automatic annotation (unreviewed entries).

Sub-pathway: 5-phospho-alpha-D-ribose 1-diphosphate from D-ribose 5-phosphate (route I)
Step 1 of 1: ribose-phosphate diphosphokinase (EC 2.7.6.1). Genes: prs (J422_04248, N6VSC4)
  D-ribose 5-phosphate + ATP = 5-phospho-alpha-D-ribose 1-diphosphate + AMP + H(+) [RHEA:15609]
